Riboflavin biosynthesis in Bifidobacterium margollesii

Class: Cofactor biosynthesis. Proteins placed by automatic annotation (unreviewed entries).

Sub-pathway: 2-hydroxy-3-oxobutyl phosphate from D-ribulose 5-phosphate
Step 1 of 1: 3,4-dihydroxy-2-butanone-4-phosphate synthase (EC 4.1.99.12); GTP cyclohydrolase II (EC 3.5.4.25). Genes: ribA (Uis1B_0933, A0A2N5JAG3)
  D-ribulose 5-phosphate = (2S)-2-hydroxy-3-oxobutyl phosphate + formate + H(+) [RHEA:18457]
  GTP + 4 H2O = 2,5-diamino-6-hydroxy-4-(5-phosphoribosylamino)-pyrimidine + formate + 2 phosphate + 3 H(+) [RHEA:23704]

Sub-pathway: 5-amino-6-(D-ribitylamino)uracil from GTP
Step 2 of 4: diaminohydroxyphosphoribosylaminopyrimidine deaminase (EC 3.5.4.26); 5-amino-6-(5-phosphoribosylamino)uracil reductase (EC 1.1.1.193). Genes: Uis1B_0931 (A0A2N5JAE2)
  2,5-diamino-6-hydroxy-4-(5-phosphoribosylamino)-pyrimidine + H2O + H(+) = 5-amino-6-(5-phospho-D-ribosylamino)uracil + NH4(+) [RHEA:21868]
  5-amino-6-(5-phospho-D-ribitylamino)uracil + NADP(+) = 5-amino-6-(5-phospho-D-ribosylamino)uracil + NADPH + H(+) [RHEA:17845]

Sub-pathway: riboflavin from 2-hydroxy-3-oxobutyl phosphate and 5-amino-6-(D-ribitylamino)uracil
Step 1 of 2: 6,7-dimethyl-8-ribityllumazine synthase (EC 2.5.1.78). Genes: ribH (Uis1B_0934, A0A2N5JAG2)
  (2S)-2-hydroxy-3-oxobutyl phosphate + 5-amino-6-(D-ribitylamino)uracil = 6,7-dimethyl-8-(1-D-ribityl)lumazine + phosphate + 2 H2O + H(+) [RHEA:26152]
